C5-Branched dibasic acid metabolism - Neobacillus drentensis
KEGG pathway ndt00660
Organism: Neobacillus drentensis (Prokaryotes > Bacteria > Bacilli > Neobacillus)
Derived from the reference map by orthology, which does not show that the pathway is active here.
Class: Metabolism > Carbohydrate metabolism

Isoleucine biosynthesis, pyruvate => 2-oxobutanoate (module M00535, partly present)
(1) Pyruvate => (R)-2-Methylmalate. Reaction R07399. No gene is listed for this step.
(2) (R)-2-Methylmalate <=> 2-Methylmaleate. (R)-2-Methylmalate <=> 2-Methylmaleate + H2O (R03896, EC 4.2.1.35). Catalysed by 3-isopropylmalate/(R)-2-methylmalate dehydratase large subunit: leuC (L1999_04225); 3-isopropylmalate/(R)-2-methylmalate dehydratase small subunit: leuD (L1999_04220).
(3) 2-Methylmaleate <=> D-erythro-3-Methylmalate. 2-Methylmaleate + H2O <=> D-erythro-3-Methylmalate (R03898, EC 4.2.1.35). Catalysed by 3-isopropylmalate/(R)-2-methylmalate dehydratase large subunit: leuC; 3-isopropylmalate/(R)-2-methylmalate dehydratase small subunit: leuD.
(4) D-erythro-3-Methylmalate <=> 2-Oxobutanoate. 2-Oxobutanoate + CO2 + NADH + H+ <=> D-erythro-3-Methylmalate + NAD+ (R00994, EC 1.1.1.85). Catalysed by 3-isopropylmalate dehydrogenase: leuB (L1999_04230).

Further reactions
  Pyruvate => Parapyruvate. Parapyruvate <=> 2 Pyruvate (R00008, EC 4.1.3.17). Catalysed by 4-hydroxy-4-methyl-2-oxoglutarate aldolase: L1999_06955.
  Pyruvate => (S)-2-Acetolactate. (S)-2-Acetolactate + CO2 <=> 2 Pyruvate (R00226, EC 2.2.1.6). Catalysed by acetolactate synthase I/II/III large subunit: ilvB (L1999_04250), L1999_16560; acetolactate synthase I/III small subunit: ilvN (L1999_04245).
  Itaconate <=> Itaconyl-CoA. ATP + Itaconate + CoA <=> ADP + Orthophosphate + Itaconyl-CoA (R02404, EC 6.2.1.5). Catalysed by succinyl-CoA synthetase alpha subunit: sucD (L1999_08615); succinyl-CoA synthetase beta subunit: sucC (L1999_08610).
